Tetrahydrofolylpolyglutamate biosynthesis in Rhizoctonia solani 123E

Class: Cofactor biosynthesis. Proteins placed by automatic annotation (unreviewed entries).

Member: tetrahydrofolate synthase (EC 6.3.2.17). Genes: V565_006050 (A0A074SCM1)
  (6S)-5,6,7,8-tetrahydrofolyl-(gamma-L-Glu)(n) + L-glutamate + ATP = (6S)-5,6,7,8-tetrahydrofolyl-(gamma-L-Glu)(n+1) + ADP + phosphate + H(+) [RHEA:10580]
Other members. Genes: V565_040120 (A0A074S5F2)
